Organism: Oryza sativa Japonica Group

Receptors in cell-cell communication lists:
BRL2 (Brassinosteroid LRR receptor kinase BRL2): listed by PlantPhoneDB; from orthologs
Q0IZA4: listed by PlantPhoneDB; from orthologs

Ligand: Os03g0165400
Protein name: Beta-galactosidase 5